One subsystem of EMBL GEMs Marinobacter lutaoensis T5054, a genome-scale metabolic model of Marinobacter lutaoensis T5054: 11 reactions and 15 genes.
The model file names no subsystems; reactions are grouped by the subsystem or pathway that their identifiers have in BiGG, VMH, KEGG or MetaCyc, so a group may be only a fragment of its pathway.

- L-Aspartate 4-semialdehyde + NADP+ + Phosphate <-> 4-Phospho-L-aspartate + H+ + NADPH in the cytosol. Aspartate-semialdehyde dehydrogenase (EC 1.2.1.11), encoded by WP_076724095.1.
- L-Aspartate + ATP <-> 4-Phospho-L-aspartate + ADP in the cytosol. Aspartate kinase (EC 2.7.2.4), encoded by WP_076723383.1 or WP_076725595.1.
- L-Allo-threonine + NADP+ <-> L-2-Amino-3-oxobutanoate + H+ + NADPH in the cytosol. L-allo-threonine dehydrogenase (EC 1.1.1.381), encoded by WP_076723311.1 or WP_076724020.1.
- L-Aspartate 4-semialdehyde + Pyruvate -> 2,3-Dihydrodipicolinate + H+ + 2 H2O in the cytosol. Dihydrodipicolinate synthase, encoded by WP_076722894.1.
- 2,3-Dihydrodipicolinate + H+ + NADPH -> NADP+ + 2,3,4,5-Tetrahydrodipicolinate in the cytosol. Dihydrodipicolinate reductase (NADPH) (EC 1.3.1.26), encoded by WP_076724720.1.
- H2O + Succinyl-CoA + 2,3,4,5-Tetrahydrodipicolinate -> CoA + N-Succinyl-2-L-amino-6-oxoheptanedioate in the cytosol. Tetrahydrodipicolinate succinylase (EC 2.3.1.117), encoded by WP_076724347.1.
- 2-Oxoglutarate + N-Succinyl-LL-2,6-diaminoheptanedioate <-> L-Glutamate + N-Succinyl-2-L-amino-6-oxoheptanedioate in the cytosol. Succinyldiaminopimelate transaminase (EC 2.6.1.17), encoded by WP_076724228.1 or WP_076724349.1 or WP_076724684.1.
- H2O + N-Succinyl-LL-2,6-diaminoheptanedioate -> LL-2,6-Diaminoheptanedioate + Succinate in the cytosol. Succinyl-diaminopimelate desuccinylase (EC 3.5.1.18), encoded by WP_076724346.1.
- LL-2,6-Diaminoheptanedioate <-> Meso-2,6-Diaminoheptanedioate in the cytosol. Diaminopimelate epimerase (EC 5.1.1.7), encoded by WP_076723023.1.
- Meso-2,6-Diaminoheptanedioate + H+ -> CO2 + L-Lysine in the cytosol. Diaminopimelate decarboxylase (EC 4.1.1.20), encoded by WP_076723024.1.
- H2O + O-Phospho-L-homoserine -> Phosphate + L-Threonine in the cytosol. Threonine synthase (EC 4.2.3.1), encoded by WP_076725293.1.

Genes: WP_076724095.1, WP_076723383.1, WP_076725595.1, WP_076723311.1, WP_076724020.1, WP_076723024.1, WP_076723023.1, WP_076724720.1, WP_076722894.1, WP_076724346.1, WP_076724228.1, WP_076724349.1, WP_076724684.1, WP_076724347.1, WP_076725293.1

Subsystem: Threonine and Lysine Metabolism